A KEGG organism pathway
Organism: Flavobacterium gilvum (Prokaryotes > Bacteria > Bacteroidota > Flavobacterium)
Derived from the reference map by orthology, which does not show that the pathway is active here.

[Reactions]
  L-Methionine => S-Adenosyl-L-methionine. Orthophosphate + Diphosphate + S-Adenosyl-L-methionine <=> ATP + L-Methionine + H2O (R00177, EC 2.5.1.6). Catalysed by S-adenosylmethionine synthetase: EM308_01865.
  cis-beta-D-Glucosyl-2-hydroxycinnamate => cis-2-Hydroxycinnamate. cis-beta-D-Glucosyl-2-hydroxycinnamate + H2O <=> cis-2-Hydroxycinnamate + D-Glucose (R04998, EC 3.2.1.21). Catalysed by beta-glucosidase: EM308_03105, EM308_03110, EM308_03140, EM308_04350, EM308_10845, EM308_12555, EM308_12675, EM308_12700, EM308_13250, EM308_14110, EM308_15060.

This pathway is Biosynthesis of various plant secondary metabolites - Flavobacterium gilvum.
KEGG pathway fgl00999
Class: Metabolism > Biosynthesis of other secondary metabolites
